A KEGG organism pathway
Organism: Frateuria edaphi (Prokaryotes > Bacteria > other Gammaproteobacteria > Frateuria)
The steps and any description are KEGG's general ones. This genome's genes are matched to them by orthology.

Reaction sequence 1
(1) beta-D-Glucose 6-phosphate => D-Glucono-1,5-lactone 6-phosphate. beta-D-Glucose 6-phosphate + NADP+ <=> D-Glucono-1,5-lactone 6-phosphate + NADPH + H+ (R02736, EC 1.1.1.363, 1.1.1.49). Catalysed by glucose-6-phosphate 1-dehydrogenase: zwf (LQ772_17150). Alternatively: beta-D-Glucose 6-phosphate + NAD+ <=> D-Glucono-1,5-lactone 6-phosphate + NADH + H+ (R10907, EC 1.1.1.363). Catalysed by glucose-6-phosphate 1-dehydrogenase: zwf.
(2) D-Glucono-1,5-lactone 6-phosphate => 6-Phospho-D-gluconate. D-Glucono-1,5-lactone 6-phosphate + H2O <=> 6-Phospho-D-gluconate (R02035, EC 3.1.1.31). Catalysed by 6-phosphogluconolactonase: pgl (LQ772_17155).
(3) 6-Phospho-D-gluconate => D-Ribulose 5-phosphate. 6-Phospho-D-gluconate + NADP+ <=> D-Ribulose 5-phosphate + CO2 + NADPH + H+ (R01528, EC 1.1.1.44). Catalysed by 6-phosphogluconate dehydrogenase: gndA (LQ772_15405). Alternatively: 6-Phospho-D-gluconate + NAD+ <=> D-Ribulose 5-phosphate + CO2 + NADH + H+ (R10221, EC 1.1.1.343). Catalysed by 6-phosphogluconate dehydrogenase: gndA.
(4) D-Ribulose 5-phosphate <=> D-Xylulose 5-phosphate (R01529, EC 5.1.3.1). Catalysed by ribulose-phosphate 3-epimerase: rpe (LQ772_01140).
(5) From the product of step 3: D-Ribulose 5-phosphate <=> D-Ribose 5-phosphate. D-Ribose 5-phosphate <=> D-Ribulose 5-phosphate (R01056, EC 5.3.1.6). Catalysed by ribose 5-phosphate isomerase A: rpiA (LQ772_01375).
(6) D-Ribose 5-phosphate + D-Xylulose 5-phosphate <=> Sedoheptulose 7-phosphate + D-Glyceraldehyde 3-phosphate. Sedoheptulose 7-phosphate + D-Glyceraldehyde 3-phosphate <=> D-Ribose 5-phosphate + D-Xylulose 5-phosphate (R01641, EC 2.2.1.1). Catalysed by transketolase: tkt (LQ772_13670).
(7) Sedoheptulose 7-phosphate + D-Glyceraldehyde 3-phosphate <=> D-Erythrose 4-phosphate + D-Fructose 6-phosphate (R08575, EC 2.2.1.2). Catalysed by transaldolase: tal (LQ772_00755).
(8) D-Erythrose 4-phosphate + D-Xylulose 5-phosphate <=> D-Fructose 6-phosphate + D-Glyceraldehyde 3-phosphate. D-Fructose 6-phosphate + D-Glyceraldehyde 3-phosphate <=> D-Erythrose 4-phosphate + D-Xylulose 5-phosphate (R01067, EC 2.2.1.1). Catalysed by transketolase: tkt.
(9) D-Fructose 6-phosphate <=> alpha-D-Glucose 6-phosphate. alpha-D-Glucose 6-phosphate <=> D-Fructose 6-phosphate (R13199, EC 5.3.1.9). Catalysed by glucose-6-phosphate isomerase: pgi (LQ772_10470).
(10) alpha-D-Glucose 6-phosphate <=> beta-D-Glucose 6-phosphate (R02739, EC 5.3.1.9). Catalysed by glucose-6-phosphate isomerase: pgi.

Reaction sequence 2
(1) beta-D-Glucose 6-phosphate => D-Glucono-1,5-lactone 6-phosphate. Reaction R02736 (zwf), as in step 1 of reaction sequence 1.
(2) D-Glucono-1,5-lactone 6-phosphate => 6-Phospho-D-gluconate. Reaction R02035 (pgl), as in step 2 of reaction sequence 1.
(3) 6-Phospho-D-gluconate => 2-Dehydro-3-deoxy-6-phospho-D-gluconate. 6-Phospho-D-gluconate <=> 2-Dehydro-3-deoxy-6-phospho-D-gluconate + H2O (R02036, EC 4.2.1.12). Catalysed by phosphogluconate dehydratase: edd (LQ772_17160).
(4) 2-Dehydro-3-deoxy-6-phospho-D-gluconate <=> D-Glyceraldehyde 3-phosphate + Pyruvate (R05605, EC 4.1.2.14). Catalysed by 2-dehydro-3-deoxyphosphogluconate aldolase / (4S)-4-hydroxy-2-oxoglutarate aldolase: eda (LQ772_17165).

Further reactions
- D-Fructose 6-phosphate => D-Fructose 1,6-bisphosphate. ATP + D-Fructose 6-phosphate <=> ADP + D-Fructose 1,6-bisphosphate (R00756, EC 2.7.1.11). Catalysed by ATP-dependent phosphofructokinase / diphosphate-dependent phosphofructokinase: LQ772_14490.
- D-Fructose 1,6-bisphosphate <=> D-Glyceraldehyde 3-phosphate. D-Fructose 1,6-bisphosphate <=> Glycerone phosphate + D-Glyceraldehyde 3-phosphate (R01068, EC 4.1.2.13). Catalysed by fructose-bisphosphate aldolase, class I: LQ772_13680.
- D-Ribose 5-phosphate <=> 5-Phospho-alpha-D-ribose 1-diphosphate. ATP + D-Ribose 5-phosphate <=> AMP + 5-Phospho-alpha-D-ribose 1-diphosphate (R01049, EC 2.7.6.1). Catalysed by ribose-phosphate pyrophosphokinase: LQ772_03760, LQ772_08405.
- D-Xylulose 5-phosphate => D-Glyceraldehyde 3-phosphate. D-Xylulose 5-phosphate + Orthophosphate <=> Acetyl phosphate + D-Glyceraldehyde 3-phosphate + H2O (R01621, EC 4.1.2.9). Catalysed by xylulose-5-phosphate/fructose-6-phosphate phosphoketolase: LQ772_08485.
- D-Fructose 6-phosphate <=> D-Fructose 1,6-bisphosphate. Diphosphate + D-Fructose 6-phosphate <=> Orthophosphate + D-Fructose 1,6-bisphosphate (R00764, EC 2.7.1.90). Catalysed by ATP-dependent phosphofructokinase / diphosphate-dependent phosphofructokinase: LQ772_14490.
- D-Fructose 1,6-bisphosphate => D-Fructose 6-phosphate. D-Fructose 1,6-bisphosphate + H2O <=> D-Fructose 6-phosphate + Orthophosphate (R00762, EC 3.1.3.11). Catalysed by fructose-1,6-bisphosphatase I: LQ772_16755.
- alpha-D-Glucose 6-phosphate <=> beta-D-Fructose 6-phosphate (R02740, EC 5.3.1.9). Catalysed by glucose-6-phosphate isomerase: pgi.
- D-Gluconic acid => 6-Phospho-D-gluconate. ATP + D-Gluconic acid <=> ADP + 6-Phospho-D-gluconate (R01737, EC 2.7.1.12). Catalysed by gluconokinase: LQ772_16980.
- D-Gluconic acid <=> 2-Keto-D-gluconic acid. D-Gluconic acid + NADP+ <=> 2-Keto-D-gluconic acid + NADPH + H+ (R01739, EC 1.1.1.215). Catalysed by glyoxylate/hydroxypyruvate/2-ketogluconate reductase: LQ772_06110.
- D-Gluconic acid => 2-Keto-D-gluconic acid. D-Gluconic acid + FAD <=> 2-Keto-D-gluconic acid + FADH2 (R01741, EC 1.1.99.3). Catalysed by gluconate 2-dehydrogenase alpha chain: LQ772_17245; gluconate 2-dehydrogenase gamma chain: LQ772_17240.
- D-Ribose <=> D-Ribose 5-phosphate. ATP + D-Ribose <=> ADP + D-Ribose 5-phosphate (R01051, EC 2.7.1.15). Catalysed by ribokinase: rbsK (LQ772_16865).
- alpha-D-Ribose 1-phosphate <=> D-Ribose 5-phosphate (R01057, EC 5.4.2.2). Catalysed by phosphomannomutase / phosphoglucomutase: LQ772_16420.
- beta-D-Glucose <=> D-Glucono-1,5-lactone. beta-D-Glucose + NAD+ <=> D-Glucono-1,5-lactone + NADH + H+ (R01520, EC 1.1.1.47). Catalysed by glucose 1-dehydrogenase: LQ772_16245.
- beta-D-Glucose <=> D-Glucono-1,5-lactone. beta-D-Glucose + NADP+ <=> D-Glucono-1,5-lactone + NADPH + H+ (R01521, EC 1.1.1.47). Catalysed by glucose 1-dehydrogenase: LQ772_16245.
- Deoxyribose <=> 2-Deoxy-D-ribose 5-phosphate. 2-Deoxy-D-ribose 5-phosphate + ADP <=> Deoxyribose + ATP (R02750, EC 2.7.1.15). Catalysed by ribokinase: rbsK.
- D-Glucose => D-Glucono-1,5-lactone. D-Glucose + Ubiquinone <=> D-Glucono-1,5-lactone + Ubiquinol (R06620, EC 1.1.5.2). Catalysed by quinoprotein glucose dehydrogenase: LQ772_07665.

Name of this pathway: Pentose phosphate pathway - Frateuria edaphi
KEGG pathway fed00030
Class: Metabolism > Carbohydrate metabolism

Modules complete in this genome
- Pentose phosphate pathway (Pentose phosphate cycle) (M00004)
- PRPP biosynthesis, ribose-5P => PRPP (M00005)
- Pentose phosphate pathway, oxidative phase, glucose-6P => ribulose-5P (M00006)
- Pentose phosphate pathway, non-oxidative phase, fructose-6P => ribose-5P (M00007)
- Entner-Doudoroff pathway, glucose-6P => glyceraldehyde-3P + pyruvate (M00008)
